Gut microbiome atlas model msp_2054: Aminoacyl-tRNA biosynthesis
Organism: unclassified Ruminococcaceae (metagenomic species pangenome msp_2054)
13 reactions.
The model file names no subsystems; reactions are grouped by the subsystem or pathway that their identifiers have in BiGG, VMH, KEGG or MetaCyc, so a group may be only a fragment of its pathway.

- ATP + H+ + L-Tyrosine + tRNA(Tyr) → PPi + AMP + L-Tyrosyl-tRNA(Tyr) in the cytosol. L-Tyrosine:tRNA(Tyr) ligase (AMP-forming) (EC 6.1.1.1), no gene assigned.
- ATP + L-Arginine + H+ + tRNA(Arg) → PPi + AMP + L-Arginyl-tRNA in the cytosol. L-Arginine:tRNA(Arg) ligase (AMP-forming) (EC 6.1.1.19), no gene assigned.
- ATP + L-Glutamine + H+ + tRNA(Gln) → PPi + AMP + Gln-tRNA(Gln) in the cytosol. L-Glutamine:tRNA(Gln) ligase (AMP-forming) (EC 6.1.1.18), no gene assigned.
- ATP + Glycine + H+ + tRNA(Gly) → PPi + AMP + Glycyl-tRNA(Gly) in the cytosol. Glycine:tRNA(Gly) ligase (AMP-forming) (EC 6.1.1.14), no gene assigned.
- ATP + H+ + L-Leucine + tRNA(Leu) → PPi + AMP + L-Leucyl-tRNA in the cytosol. L-Leucine:tRNA(Leu) ligase (AMP-forming) (EC 6.1.1.4), no gene assigned.
- ATP + L-Methionine + H+ + tRNA(Met) → PPi + AMP + L-Methionyl-tRNA in the cytosol. L-Methionine:tRNAMet ligase (AMP-forming) (EC 6.1.1.10), no gene assigned.
- ATP + L-Phenylalanine + H+ + tRNA(Phe) → PPi + AMP + L-Phenylalanyl-tRNA(Phe) in the cytosol. L-Phenylalanine:tRNA(Ala) ligase (AMP-forming) (EC 6.1.1.20), no gene assigned.
- ATP + H+ + L-Proline + tRNA(Pro) → PPi + AMP + L-Prolyl-tRNA(Pro) in the cytosol. L-Proline:tRNA(Pro) ligase (AMP-forming) (EC 6.1.1.15), no gene assigned.
- ATP + L-Serine + tRNA(Ser) → PPi + AMP + L-Seryl-tRNA(Ser) in the cytosol. L-Serine:tRNA(Ser) ligase (AMP-forming) (EC 6.1.1.11), no gene assigned.
- ATP + L-Threonine + tRNA(Thr) → PPi + AMP + L-Threonyl-tRNA(Thr) in the cytosol. L-Threonine:tRNA(Thr) ligase (AMP-forming) (EC 6.1.1.3), no gene assigned.
- ATP + L-Tryptophan + H+ + tRNA(Trp) → PPi + AMP + L-Tryptophanyl-tRNA(Trp) in the cytosol. L-Tryptophan -tRNA(Trp) ligase (AMP-forming) (EC 6.1.1.2), no gene assigned.
- ATP + H+ + L-Valine + tRNA(Val) → PPi + AMP + L-Valyl-tRNA(Val) in the cytosol. L-Valine:tRNAVal ligase (AMP-forming) (EC 6.1.1.9), no gene assigned.
- ATP + L-Aspartate + H+ + tRNA(Asp) → PPi + AMP + L-Aspartyl-tRNA(Asp) in the cytosol. L-Aspartate:tRNA(Asp) ligase (AMP-forming) (EC 6.1.1.12, 6.1.1.23), no gene assigned.